One subsystem of Path2Models BMID000000141402, a genome-scale metabolic model of Burkholderia sp. (strain 383): 35 reactions and 126 genes.
The model assigns no subsystems; reactions are grouped by the KEGG pathway of their KEGG reaction, so a group may be only a fragment of its pathway. Arrows are two-way because the pipeline did not curate directions.

1. D-fructose-1,6-bisphosphate D-glyceraldehyde-3-phosphate-lyase (glycerone-phosphate-forming), EC 4.1.2.13
   D-fructofuranose 1,6-bisphosphate(4-) ⇌ D-glyceraldehyde 3-phosphate + glycerone phosphate  (intracellular)
   Genes: Bcep18194_A5957 or Bcep18194_B0565 or Bcep18194_C6861 or MetaCyc_GHLS_4558_MONOMER or MetaCyc_GHLS_1329_MONOMER or MetaCyc_GHLS_2966_MONOMER or MetaCyc_GHLS_3983_MONOMER or MetaCyc_GHLS_2844_MONOMER or MetaCyc_GHLS_6945_MONOMER

2. ATP:glycerone phosphotransferase, EC 2.7.1.29
   H(+) + ADP + glycerone phosphate ⇌ ATP + glycerone  (intracellular)
   Genes: Bcep18194_C7717 or MetaCyc_GHLS_7801_MONOMER

3. D-Fructose-1,6-bisphosphate 1-phosphohydrolase, EC 3.1.3.11
   H2O + D-fructofuranose 1,6-bisphosphate(4-) ⇌ beta-D-fructofuranose 6-phosphate(2-) + phosphate  (intracellular)
   Genes: Bcep18194_A4125 or MetaCyc_GHLS_973_MONOMER

4. ATP:D-fructose-6-phosphate 1-phosphotransferase, EC 2.7.1.11
   H(+) + D-fructofuranose 1,6-bisphosphate(4-) + ADP ⇌ ATP + beta-D-fructofuranose 6-phosphate(2-)  (intracellular)
   Genes: Bcep18194_A4125

5. 3-Phosphoserine:2-oxoglutarate aminotransferase, EC 2.6.1.52
   2-oxoglutarate + O-phospho-L-serine ⇌ 3-phospho-hydroxypyruvate + L-glutamate  (intracellular)
   Genes: Bcep18194_A4155 or MetaCyc_GHLS_1004_MONOMER

6. 3-Phospho-D-glycerate:NAD+ 2-oxidoreductase, EC 1.1.1.95
   H(+) + NADH(2-) + 3-phospho-hydroxypyruvate ⇌ 3-phospho-D-glycerate + NAD(+)  (intracellular)
   Genes: Bcep18194_A3727 or Bcep18194_A6483 or Bcep18194_B0500 or Bcep18194_B0965 or Bcep18194_B1312 or Bcep18194_C7658 or MetaCyc_GHLS_3918_MONOMER or MetaCyc_GHLS_4384_MONOMER or MetaCyc_GHLS_4731_MONOMER or MetaCyc_GHLS_568_MONOMER or MetaCyc_GHLS_3197_MONOMER or MetaCyc_GHLS_3373_MONOMER or MetaCyc_GHLS_7742_MONOMER

7. 2-Phospho-D-glycerate 2,3-phosphomutase, EC 5.4.2.1, 5.4.2.4
   3-phospho-D-glycerate ⇌ 2-phospho-D-glycerate  (intracellular)
   Genes: Bcep18194_A3771 or Bcep18194_A6186 or MetaCyc_GHLS_3776_MONOMER or MetaCyc_GHLS_6460_MONOMER or MetaCyc_GHLS_2668_MONOMER or MetaCyc_GHLS_613_MONOMER or MetaCyc_GHLS_3075_MONOMER

8. 2-phospho-D-glycerate hydro-lyase (phosphoenolpyruvate-forming), EC 4.2.1.11
   H2O + phosphoenolpyruvate ⇌ 2-phospho-D-glycerate  (intracellular)
   Genes: Bcep18194_A5413 or MetaCyc_GHLS_2288_MONOMER

9. ATP:(R)-glycerate 2-phosphotransferase, EC 2.7.1.165, 2.7.1.31
   H(+) + 2-phospho-D-glycerate + ADP ⇌ D-glycerate + ATP  (intracellular)

10. D-Glycerate:NAD+ 2-oxidoreductase, EC 1.1.1.26, 1.1.1.29, 1.1.1.79, 1.1.1.81
   H(+) + NADH(2-) + 3-hydroxypyruvate ⇌ D-glycerate + NAD(+)  (intracellular)
   Genes: Bcep18194_A4851 or Bcep18194_A6308 or Bcep18194_A4216 or Bcep18194_B1307 or MetaCyc_GHLS_1715_MONOMER

11. (S)-malate:NAD+ oxidoreductase, EC 1.1.1.299, 1.1.1.37, 1.1.1.38
   H(+) + NADH(2-) + oxaloacetate ⇌ NAD(+) + (S)-malate  (intracellular)
   Genes: Bcep18194_B2154 or MetaCyc_GHLS_5317_MONOMER or MetaCyc_GHLS_5573_MONOMER

12. Formaldehyde:NAD+ oxidoreductase, EC 1.2.1.22, 1.2.1.24, 1.2.1.3, 1.2.1.32, 1.2.1.46, 1.5.1.12
   H2O + formaldehyde + NAD(+) ⇌ 2 H(+) + NADH(2-) + formate  (intracellular)
   Genes: Bcep18194_B0564 or MetaCyc_GHLS_3982_MONOMER

13. Formate:NAD+ oxidoreductase, EC 1.2.1.2
   formate + NAD(+) ⇌ NADH(2-) + CO(2)  (intracellular)
   Genes: Bcep18194_A4143 or Bcep18194_A4144 or Bcep18194_A4146 or Bcep18194_B2098 or Bcep18194_B2099 or Bcep18194_B2100 or Bcep18194_B2101 or Bcep18194_C7007 or MetaCyc_GHLS_7051_MONOMER or MetaCyc_GHLS_2932_MONOMER or MetaCyc_GHLS_4684_MONOMER or MetaCyc_GHLS_5420_MONOMER or MetaCyc_GHLS_5517_MONOMER or MetaCyc_GHLS_5518_MONOMER or MetaCyc_GHLS_5519_MONOMER or MetaCyc_GHLS_5520_MONOMER or MetaCyc_GHLS_472_MONOMER or MetaCyc_GHLS_991_MONOMER or MetaCyc_GHLS_7081_MONOMER

14. phosphate:oxaloacetate carboxy-lyase (adding phosphate;phosphoenolpyruvate-forming), EC 4.1.1.31
   H(+) + oxaloacetate + phosphate ⇌ CO(2) + H2O + phosphoenolpyruvate  (intracellular)
   Genes: Bcep18194_A5753 or Bcep18194_B1511

15. pyruvate:ferredoxin 2-oxidoreductase (CoA-acetylating), EC 1.2.7.-, 1.2.7.1
   H(+) + CO(2) + reduced ferredoxin + acetyl-CoA(4-) ⇌ CoA + oxidized ferredoxin + pyruvate  (intracellular)
   Genes: Bcep18194_A4363 or Bcep18194_A4651 or Bcep18194_A5138 or Bcep18194_A5139 or Bcep18194_A5140 or Bcep18194_A5441 or Bcep18194_A5442 or Bcep18194_A5443 or Bcep18194_B1007 or Bcep18194_B1009

16. ATP:pyruvate,water phosphotransferase, EC 2.7.9.2
   H2O + pyruvate + ATP ⇌ 2 H(+) + AMP + phosphoenolpyruvate + phosphate  (intracellular)
   Genes: Bcep18194_A5312 or Bcep18194_A5958 or MetaCyc_GHLS_2179_MONOMER

17. formate:NADP+ oxidoreductase, EC 1.2.1.2, 1.2.1.43
   formate + NADP(+) ⇌ CO(2) + NADPH  (intracellular)
   Genes: Bcep18194_A4143 or Bcep18194_A4144 or Bcep18194_A4146 or Bcep18194_B2098 or Bcep18194_B2099 or Bcep18194_B2100 or Bcep18194_B2101 or Bcep18194_C7007 or MetaCyc_GHLS_7051_MONOMER or MetaCyc_GHLS_2932_MONOMER

18. sulfopyruvate carboxy-lyase, EC 4.1.1.79
   H(+) + 3-sulfonatopyruvate(2-) ⇌ CO(2) + sulfoacetaldehyde  (intracellular)
   Genes: MetaCyc_GHLS_5334_MONOMER

19. S-(hydroxymethyl)glutathione dehydrogenase, EC 1.-.-.-, 1.1.1.284
   H(+) + NADH(2-) + S-formylglutathionate(1-) ⇌ S-(hydroxymethyl)glutathione(1-) + NAD(+)  (intracellular)
   Genes: Bcep18194_A5935

20. S-(hydroxymethyl)glutathione synthase, EC 4.4.1.22
   formaldehyde + glutathione ⇌ S-(hydroxymethyl)glutathione(1-)  (intracellular)

21. Methane,NADH:oxygen oxidoreductase (hydroxylating), EC 1.14.13.25
   H(+) + NADH(2-) + dioxygen + methane ⇌ methanol + H2O + NAD(+)  (intracellular)
   Genes: Bcep18194_B1122

22. methanol:NAD+ oxidoreductase, EC 1.1.1.244
   H(+) + NADH(2-) + formaldehyde ⇌ methanol + NAD(+)  (intracellular)
   Genes: Bcep18194_A3196 or Bcep18194_A3814 or Bcep18194_B2194 or Bcep18194_C7513

23. Methanol:oxygen oxidereductase, EC 1.1.3.13
   hydrogen peroxide + formaldehyde ⇌ methanol + dioxygen  (intracellular)
   Genes: Bcep18194_A3196 or Bcep18194_A3814 or Bcep18194_B2194 or Bcep18194_C7513

24. methanol:ferricytochrome-c oxidoreductase, EC 1.1.2.7
   2 H(+) + 2 ferrocytochrome c + formaldehyde ⇌ methanol + 2 ferricytochrome c  (intracellular)
   Genes: Bcep18194_A3196 or Bcep18194_A3814 or Bcep18194_B2194 or Bcep18194_C7513

25. S-Formylglutathione hydrolase, EC 3.1.2.12
   H2O + S-formylglutathionate(1-) ⇌ H(+) + formate + glutathione  (intracellular)
   Genes: Bcep18194_A5934 or MetaCyc_GHLS_2821_MONOMER

26. O-phospho-L-serine phosphohydrolase, EC 3.1.3.2, 3.1.3.26, 3.1.3.3, 3.1.3.8
   H2O + O-phospho-L-serine ⇌ L-serine + phosphate  (intracellular)
   Genes: Bcep18194_A5077 or MetaCyc_GHLS_1940_MONOMER

27. L-Serine:glyoxylate aminotransferase, EC 2.6.1.45
   L-serine + glyoxylate ⇌ glycine + 3-hydroxypyruvate  (intracellular)
   Genes: Bcep18194_B3022 or Bcep18194_A3895 or Bcep18194_B0571 or Bcep18194_B2754 or MetaCyc_GHLS_6096_MONOMER or MetaCyc_GHLS_6443_MONOMER or MetaCyc_GHLS_3388_MONOMER

28. 5,10-Methylenetetrahydrofolate:glycine hydroxymethyltransferase, EC 2.1.2.1
   (6R)-5,10-methylenetetrahydrofolate + H2O + glycine ⇌ L-serine + (6S)-5,6,7,8-tetrahydrofolate  (intracellular)
   Genes: Bcep18194_A3895 or Bcep18194_B0571 or Bcep18194_B2754 or Bcep18194_A3325 or MetaCyc_GHLS_3989_MONOMER or MetaCyc_GHLS_6175_MONOMER or MetaCyc_GHLS_737_MONOMER

29. 5,10-methylenetetrahydromethanopterin:glycine hydroxymethyltransferase, EC 2.1.2.-, 2.1.2.1
   H2O + glycine + 5,10-methylenetetrahydromethanopterin(3-) ⇌ L-serine + 5,6,7,8-tetrahydromethanopterin(3-)  (intracellular)
   Genes: Bcep18194_A3895 or Bcep18194_B0571 or Bcep18194_B2754

30. R08058, EC 4.3.-.-
   H2O + 5,10-methylenetetrahydromethanopterin(3-) ⇌ formaldehyde + 5,6,7,8-tetrahydromethanopterin(3-)  (intracellular)
   Genes: Bcep18194_B2825

31. trimethylamine:electron-transferring flavoprotein oxidoreductase(demethylating), EC 1.5.8.2
   H2O + Electron-transferring flavoprotein + trimethylamine ⇌ a reduced electron-transfer flavoprotein + formaldehyde + dimethylaminium  (intracellular)
   Genes: Bcep18194_C7137

32. methylamine:amicyanin oxidoreductase (deaminating), EC 1.4.9.1
   NH4(+) + a reduced amicyanin + formaldehyde ⇌ Amicyanin + H2O + methylammonium  (intracellular)
   Genes: Bcep18194_B0601 or Bcep18194_B0604

33. acetyl-CoA:phosphate acetyltransferase, EC 2.3.1.8
   CoA + acetyl phosphate(2-) ⇌ acetyl-CoA(4-) + phosphate  (intracellular)
   Genes: Bcep18194_B1994 or Bcep18194_B2634 or MetaCyc_GHLS_5413_MONOMER or MetaCyc_GHLS_6055_MONOMER

34. Acetate:CoA ligase (AMP-forming), EC 6.2.1.1
   diphosphate(3-) + AMP + acetyl-CoA(4-) ⇌ CoA + acetate + ATP  (intracellular)
   Genes: Bcep18194_A4459 or Bcep18194_A5520 or Bcep18194_B0715 or Bcep18194_C6650 or Bcep18194_C7155 or Bcep18194_C7333 or MetaCyc_GHLS_4134_MONOMER or MetaCyc_GHLS_4628_MONOMER or MetaCyc_GHLS_1315_MONOMER or MetaCyc_GHLS_2398_MONOMER or MetaCyc_GHLS_6734_MONOMER or MetaCyc_GHLS_7239_MONOMER or MetaCyc_GHLS_7417_MONOMER

35. ATP:acetate phosphotransferase, EC 2.7.2.1, 2.7.2.15
   acetyl phosphate(2-) + ADP ⇌ acetate + ATP  (intracellular)
   Genes: Bcep18194_B2633 or MetaCyc_GHLS_6054_MONOMER

Subsystem: Methane metabolism